Membrane bioenergetics in Streptomyces monomycini NRRL B 24309
Subsystem of EMBL GEMs Streptomyces monomycini NRRL B 24309, a genome-scale metabolic model of Streptomyces monomycini NRRL B 24309. It holds 4 reactions and 6 genes.
The model file names no subsystems; reactions are grouped by the subsystem or pathway that their identifiers have in BiGG, VMH, KEGG or MetaCyc, so a group may be only a fragment of its pathway.

reaction | equation | compartment | EC | gene rule | PMID
FMN reductase  NADPH dependent | FMN + H+ + NADPH → NADP+ + Flavin mononucleotide reduced | cytosol | - | WP_030022688.1 | -
Menaquinol oxidase  71 protons | 2 H+ [cytosol] + 0.5 O2 [cytosol] + Menaquinol 7 [cytosol] → H2O [cytosol] + 2 H+ [extracellular space] + Menaquinone 7 [cytosol] | several | - | WP_030022908.1 and WP_030022909.1 | -
NADH dehydrogenase  Menaquinone 7  no proton | H+ + NADH + Menaquinone 7 → NAD+ + Menaquinol 7 | cytosol | - | WP_030021613.1 | -
Nitrate reductase | 2 H+ [cytosol] + Nitrate [cytosol] + Menaquinol 7 [cytosol] → H2O [cytosol] + Nitrite [cytosol] + 2 H+ [extracellular space] + Menaquinone 7 [cytosol] | several | - | WP_030022384.1 and WP_033038809.1 | -